Organism: Pararhizobium polonicum. Proteins placed by automatic annotation (unreviewed entries).

Sub-pathway: 2-oxobutanoate from L-threonine
Step 1 of 1: threonine ammonia-lyase (EC 4.3.1.19). Genes: ilvA (ADU59_18690, A0A1C7NYX5)
  L-threonine = 2-oxobutanoate + NH4(+) [RHEA:22108]

Sub-pathway: 2-oxobutanoate from pyruvate
Step 1 of 3: (R)-citramalate synthase (EC 2.3.3.21). Genes: ADU59_07055 (A0A1C7P4K3)
  pyruvate + acetyl-CoA + H2O = (3R)-citramalate + CoA + H(+) [RHEA:19045]

Sub-pathway: L-isoleucine from 2-oxobutanoate
Step 1 of 4: acetolactate synthase (EC 2.2.1.6). Genes: ADU59_19895 (A0A1C7NY76), ADU59_19900 (A0A1C7NY82)
  2 pyruvate + H(+) = (2S)-2-acetolactate + CO2 [RHEA:25249]
Step 2 of 4: ketol-acid reductoisomerase (NADP(+)) (EC 1.1.1.86); ketol-acid reductoisomerase [NAD(P)(+)] (EC 1.1.1.383). Genes: ilvC (ADU59_19740, A0A1C7NY57)
  (2R)-2,3-dihydroxy-3-methylbutanoate + NADP(+) = (2S)-2-acetolactate + NADPH + H(+) [RHEA:22068]
  (2R,3R)-2,3-dihydroxy-3-methylpentanoate + NADP(+) = (S)-2-ethyl-2-hydroxy-3-oxobutanoate + NADPH + H(+) [RHEA:13493]
Step 3 of 4: dihydroxy-acid dehydratase (EC 4.2.1.9). Genes: ilvD (ADU59_12000, A0A1C7P201)
  (2R,3R)-2,3-dihydroxy-3-methylpentanoate = (S)-3-methyl-2-oxopentanoate + H2O [RHEA:27694]
  (2R)-2,3-dihydroxy-3-methylbutanoate = 3-methyl-2-oxobutanoate + H2O [RHEA:24809]
Step 4 of 4: branched-chain-amino-acid transaminase (EC 2.6.1.42). Genes: ilvE (ADU59_22750, A0A1C7NW69)
  L-isoleucine + 2-oxoglutarate = (S)-3-methyl-2-oxopentanoate + L-glutamate [RHEA:24801]
  L-valine + 2-oxoglutarate = 3-methyl-2-oxobutanoate + L-glutamate [RHEA:24813]
  L-leucine + 2-oxoglutarate = 4-methyl-2-oxopentanoate + L-glutamate [RHEA:18321]

Pathway: L-isoleucine biosynthesis (amino-acid biosynthesis) in Pararhizobium polonicum.
